Organism: Cenchrus purpureus
Source: MapMan bin assignment (PLAZA 5.0)

Genes assigned to this bin (3):
- GWHGAORA062410
- GWHGAORA022128
- GWHGAORA022158

MapMan bin: RNA biosynthesis > RNA polymerase III-dependent transcription > TFIIIc transcription factor complex > component TFC7/Tau55
Identifier: 15.4.4.5
Parent bin: RNA biosynthesis > RNA polymerase III-dependent transcription > TFIIIc transcription factor complex
